Organism: Triticum turgidum
Source: MapMan bin assignment (PLAZA 5.0)

Genes assigned to this bin (12):
TRITD2Av1G225840, TRITD2Av1G263930, TRITD2Av1G264230, TRITD2Bv1G188410, TRITD2Bv1G226630, TRITD2Bv1G226900, TRITD3Av1G196520, TRITD3Bv1G182380, TRITD6Av1G145200, TRITD6Av1G172910, TRITD6Bv1G133560, TRITD6Bv1G160550

MapMan bin: Chromatin organisation > post-translational histone modification > histone lysine methylation > class-V histone methyltransferase (Suvar)
Identifier: 12.3.3.6
Parent bin: Chromatin organisation > post-translational histone modification > histone lysine methylation
